Target: Camta1
Organism: Mus musculus (translated from human by orthology)
Identifier: A2A891
Protein name: Calmodulin-binding transcription activator 1

Regulation collected from pathway and interaction resources:
Ar (Androgen receptor) regulates transcription of Camta1 [HTRIdb; PMID 20610535]
Esr2 (Estrogen receptor beta) regulates transcription of Camta1 [PAZAR; PMID 21235772]
Smarca4 (SWI/SNF-related matrix-associated actin-dependent regulator of chromatin subfamily A member 4) regulates transcription of Camta1 [PAZAR; PMID 19505939]
Tp73 (Tumor protein p73) regulates transcription of Camta1 [HTRIdb; PMID 21245298]